# Cell cycle organisation > organelle division > plastid division > FtsZ ring placement > assembly regulator (ARC6)

Organism: Elaeis guineensis
Source: MapMan bin assignment (PLAZA 5.0)

Genes assigned to this bin (1):
- p5.00_sc00424_p0004

Identifier: 13.6.1.2.5
Parent bin: Cell cycle organisation > organelle division > plastid division > FtsZ ring placement
